Clusters of the STRING functional association network
Organism: Methanobacterium formicicum

Mixed, incl. Nitrogen fixation, and TPR repeat: BRM9_RS00930, BRM9_RS00935, nifN, nifE, nifK, nifD, glnBB, BRM9_RS00965, nifH, BRM9_RS00975, BRM9_RS01175, nifB, amt1, glnK1, amt2, glnK2, BRM9_RS03315, BRM9_RS03400, BRM9_RS04935, BRM9_RS04995, BRM9_RS05270, BRM9_RS05725, BRM9_RS06330, BRM9_RS06485, BRM9_RS06870, BRM9_RS06900, BRM9_RS07445, BRM9_RS08690, BRM9_RS09360, BRM9_RS09370, BRM9_RS09375, BRM9_RS12320, nifH2
Nitrogen fixation, and Dinitrogenase iron-molybdenum cofactor: BRM9_RS00930, BRM9_RS00935, nifN, nifE, nifK, nifD, glnBB, BRM9_RS00965, nifH, BRM9_RS00975, nifB, amt1, glnK1, amt2, glnK2, BRM9_RS04935, BRM9_RS05725, BRM9_RS06900, BRM9_RS12320, nifH2
Nitrogenase activity: BRM9_RS00935, nifN, nifE, nifK, nifD, BRM9_RS00965, nifH, BRM9_RS00975, nifB, nifH2
Nitrogen fixation, and Nitrogenase component 1, conserved site: nifN, nifK, nifD, BRM9_RS00965, nifH
Nitrogen regulatory protein PII, and Ammonia transport: glnBB, amt1, glnK1, amt2, glnK2, BRM9_RS04935, BRM9_RS05725, BRM9_RS12320
TPR repeat, and Glucose-methanol-choline oxidoreductase, N-terminal: BRM9_RS01175, BRM9_RS03315, BRM9_RS03400, BRM9_RS04995, BRM9_RS05270, BRM9_RS06330, BRM9_RS06485, BRM9_RS06870, BRM9_RS07445, BRM9_RS08690, BRM9_RS09360, BRM9_RS09370, BRM9_RS09375
Glucose-methanol-choline oxidoreductase, N-terminal, and TPR repeat: BRM9_RS01175, BRM9_RS03315, BRM9_RS05270, BRM9_RS06330, BRM9_RS06485, BRM9_RS06870, BRM9_RS07445, BRM9_RS08690
Mostly uncharacterized, incl. PHP-associated, and RNA ligase activity: BRM9_RS03320, BRM9_RS03325, BRM9_RS03330, rtcB, BRM9_RS03350, BRM9_RS03355, BRM9_RS03360, BRM9_RS09310, BRM9_RS09315, BRM9_RS09320, BRM9_RS10320
Mixed, incl. RNA ligase activity, and RNA splicing, via endonucleolytic cleavage and ligation: rtcB, BRM9_RS03360, BRM9_RS09310, BRM9_RS09315, BRM9_RS09320, BRM9_RS10320
Mixed, incl. PHP-associated, and Glycosyltransferase like family 2: BRM9_RS03320, BRM9_RS03325, BRM9_RS03330, BRM9_RS03350, BRM9_RS03355
Mixed, incl. Phosphate ion transport, and Xylose isomerase-like TIM barrel: BRM9_RS00375, BRM9_RS00605, BRM9_RS00610, BRM9_RS00615, BRM9_RS01690, BRM9_RS02435, BRM9_RS02755, BRM9_RS02975, BRM9_RS03190, phoU1, pstB, pstA, pstC, pstS1, pstS2, phoU2, BRM9_RS03960, BRM9_RS03965, BRM9_RS03970, BRM9_RS04515, BRM9_RS05465, BRM9_RS06890, BRM9_RS09600, BRM9_RS11625, BRM9_RS11630
Mixed, incl. Xylose isomerase-like TIM barrel, and Flavin reductase like domain: BRM9_RS00375, BRM9_RS00605, BRM9_RS00610, BRM9_RS00615, BRM9_RS01690, BRM9_RS02755, BRM9_RS02975, BRM9_RS04515, BRM9_RS05465, BRM9_RS06890, BRM9_RS09600
Mixed, incl. Flavin reductase like domain, and MetI-like superfamily: BRM9_RS00605, BRM9_RS00610, BRM9_RS00615, BRM9_RS01690, BRM9_RS05465, BRM9_RS06890
Xylose isomerase-like TIM barrel, and Six-bladed beta-propeller, TolB-like: BRM9_RS00375, BRM9_RS02755, BRM9_RS02975, BRM9_RS04515, BRM9_RS09600
Phosphate ion transport, and PhoU-like domain superfamily: BRM9_RS02435, BRM9_RS03190, phoU1, pstB, pstA, pstC, pstS1, pstS2, phoU2, BRM9_RS03960, BRM9_RS03965, BRM9_RS03970
Phosphate ion transmembrane transport: pstB, pstA, pstC, pstS1, pstS2
Coenzyme A biosynthesis, and Inosine triphosphate pyrophosphatase-like: BRM9_RS02355, BRM9_RS02360, yjjX, coaD, BRM9_RS03075
Methanogenesis, and Oxidoreductase activity, acting on hydrogen as donor: mtd, fwdH, fdhB, fdhA, fwdF1, fwdG, fwdD, fwdB, fwdA, fwdC, BRM9_RS00925, fwdF2, hdrB1, hdrC1, mvhG1, mvhA1, BRM9_RS02890, frhB2, mer, mvhB, mvhA2, mvhG2, mvhD, mtrH, mtrG, mtrF, mtrA1, mtrB, mtrC, mtrD, mtrE, mcrA, mcrG, mcrC, mcrD, mcrB, atwA2, ehaA, ehaQ, hdrC2, hdrB3, hdrA1, mtrA3, atwA3, mrtB, mrtD, mrtG, mrtA, ftr2, frhB, frhG, frhD, frhA, hdrA2
Methanogenesis, and 4Fe-4S dicluster domain: fwdH, fdhB, fdhA, fwdF1, fwdG, fwdD, fwdB, fwdA, fwdC, BRM9_RS00925, fwdF2, hdrB1, hdrC1, mvhG1, mvhA1, BRM9_RS02890, mer, mvhB, mvhA2, mvhG2, mvhD, mtrH, mtrG, mtrF, mtrA1, mtrB, mtrC, mtrD, mtrE, mcrA, mcrG, mcrC, mcrD, mcrB, atwA2, ehaQ, hdrC2, hdrB3, hdrA1, mtrA3, atwA3, mrtB, mrtD, mrtG, mrtA, hdrA2
Methanogenesis, and Methyl-coenzyme M reductase, protein D: mvhG1, mvhA1, mer, mvhA2, mtrH, mtrG, mtrF, mtrA1, mtrB, mtrC, mtrD, mtrE, mcrA, mcrG, mcrC, mcrD, mcrB, atwA2, mtrA3, atwA3, mrtB, mrtD, mrtG, mrtA
Alkylthioltransferase activity, and Respiratory electron transport chain: mvhG1, mvhA1, mvhA2, mcrA, mcrG, mcrC, mcrD, mcrB, atwA2, atwA3, mrtB, mrtD, mrtG, mrtA
Alkylthioltransferase activity, and Methyl coenzyme M reductase system, component A2: mcrA, mcrG, mcrC, mcrD, atwA3
coenzyme-B sulfoethylthiotransferase activity: mcrB, mrtB, mrtD, mrtG, mrtA
Tetrahydromethanopterin S-methyltransferase activity: mtrH, mtrG, mtrF, mtrA1, mtrB, mtrC, mtrD, mtrE
Mixed, incl. Methanogenesis, and Polyferredoxin MvhB-like: fwdH, fdhB, fdhA, fwdF1, fwdG, fwdD, fwdB, fwdA, fwdC, BRM9_RS00925, fwdF2, hdrB1, BRM9_RS02890, mvhD, ehaQ, hdrC2, hdrB3, hdrA1, hdrA2
Mixed, incl. CoB--CoM heterodisulfide reductase activity, and Formate dehydrogenase complex: fdhB, fdhA, fwdA, BRM9_RS00925, hdrB1, mvhD, ehaQ, hdrC2, hdrB3, hdrA1, hdrA2
Mixed, incl. Formate dehydrogenase complex, and Pyridine nucleotide-disulphide oxidoreductase: fdhB, fdhA, fwdA, hdrB1, mvhD, hdrA2
Formylmethanofuran dehydrogenase activity, and Polyferredoxin MvhB-like: fwdF1, fwdG, fwdD, fwdB, fwdC
Mixed, incl. Coenzyme F420 hydrogenase activity, and FTR, proximal lobe: mtd, frhB2, ehaA, ftr2, frhB, frhG, frhD, frhA
Mostly uncharacterized, incl. Uncharacterised ArCR, COG2043, and tRNA wobble cytosine modification: cfbD, BRM9_RS02545, BRM9_RS02550, BRM9_RS02555, BRM9_RS02560, BRM9_RS02565, mmp3, BRM9_RS02575, BRM9_RS02580, BRM9_RS04080, BRM9_RS04085, BRM9_RS06855, BRM9_RS09085, BRM9_RS09235, cfbE, BRM9_RS10820, mmp11, BRM9_RS11610
Mostly uncharacterized, incl. tRNA wobble cytosine modification, and Hydroxymethyl-, formyl- and related transferase activity: cfbD, BRM9_RS02545, BRM9_RS02550, BRM9_RS02555, BRM9_RS02560, BRM9_RS02565, mmp3, BRM9_RS02575, BRM9_RS02580, cfbE, BRM9_RS10820, mmp11
Mixed, incl. ATPase, nucleotide binding domain, and Isomerase activity: BRM9_RS02545, BRM9_RS02550, BRM9_RS02555, BRM9_RS02560, BRM9_RS02565, mmp3
Mostly uncharacterized, incl. 3H domain, and UBA-like superfamily: BRM9_RS00110, hypE1, nrpR, BRM9_RS01325, pgk2A, BRM9_RS02795, BRM9_RS02955, BRM9_RS04245, mmp10, BRM9_RS04730, BRM9_RS05160, BRM9_RS09655, BRM9_RS09660, dusA, BRM9_RS10615
Mixed, incl. Thiamine-phosphate kinase activity, and Radical SAM superfamily: BRM9_RS00110, hypE1, nrpR, mmp10, BRM9_RS04730
Mixed, incl. Protein of unknown function DUF447, and Domain of unknown function: BRM9_RS01325, BRM9_RS02955, BRM9_RS04245, BRM9_RS05160, BRM9_RS09655, BRM9_RS09660
Mixed, incl. Folate biosynthesis, and Formaldehyde-activating enzyme: fae-hps, hxlB1, BRM9_RS01275, BRM9_RS01280, BRM9_RS01285, queD, queE, hxlB2, BRM9_RS03865, BRM9_RS04070, BRM9_RS04255, afpA1, queC, fae, mfnB, ftr, citG, mptG, BRM9_RS07605, BRM9_RS07610, mch, BRM9_RS10005, afpA2, afpA3, BRM9_RS11745
Mixed, incl. Phosphopantothenoylcysteine decarboxylase complex, and ATP-grasp fold, PylC-type: BRM9_RS03865, BRM9_RS04070, BRM9_RS04255, afpA1, mfnB, ftr, citG, mptG, BRM9_RS07605, BRM9_RS07610, mch, BRM9_RS10005, afpA2, afpA3, BRM9_RS11745
Mixed, incl. ATP-grasp fold, PylC-type, and Pteridine-containing compound metabolic process: BRM9_RS03865, BRM9_RS04070, BRM9_RS04255, mfnB, ftr, citG, BRM9_RS07605, BRM9_RS07610, mch, afpA3
Mixed, incl. Methanofuran metabolic process, and ATP-grasp fold, PylC-type: BRM9_RS03865, BRM9_RS04070, mfnB, BRM9_RS07605, BRM9_RS07610
Queuosine metabolic process, and Class II Aminoacyl-tRNA synthetase/Biotinyl protein ligase (BPL) and lipoyl protein ligase (LPL): BRM9_RS01275, BRM9_RS01280, BRM9_RS01285, queD, queE, queC
